Glutathione metabolism - Castellaniella ginsengisoli
KEGG pathway cgin00480
Organism: Castellaniella ginsengisoli (Prokaryotes > Bacteria > Betaproteobacteria > Castellaniella)
Genes are placed on KEGG's reference pathway by orthology. The organism may not use every step.
Class: Metabolism > Metabolism of other amino acids

## Glutathione biosynthesis, glutamate => glutathione (module M00118, complete in this genome)
1) L-Glutamate => gamma-L-Glutamyl-L-cysteine. ATP + L-Glutamate + L-Cysteine <=> ADP + Orthophosphate + gamma-L-Glutamyl-L-cysteine (R00894, EC 6.3.2.2). Catalysed by glutamate---cysteine ligase: gshA (ABRZ00_06380).
2) gamma-L-Glutamyl-L-cysteine => Glutathione. ATP + gamma-L-Glutamyl-L-cysteine + Glycine <=> ADP + Orthophosphate + Glutathione (R00497, EC 6.3.2.3). Catalysed by glutathione synthase: gshB (ABRZ00_13350).

## Further reactions
* 5-Oxoproline => L-Glutamate. ATP + 5-Oxoproline + 2 H2O <=> ADP + Orthophosphate + L-Glutamate (R00251, EC 3.5.2.9). Catalysed by 5-oxoprolinase (ATP-hydrolysing) subunit A: ABRZ00_09390.
* Glutathione => Cys-Gly + L-Glutamate. Glutathione + H2O <=> Cys-Gly + L-Glutamate (R00494, EC 3.4.19.13). Catalysed by gamma-glutamyltranspeptidase / glutathione hydrolase: ggt (ABRZ00_05530).
* Cys-Gly => Glycine + L-Cysteine. Cys-Gly + H2O <=> L-Cysteine + Glycine (R00899, EC 3.4.11.1, 3.4.11.2). Catalysed by leucyl aminopeptidase: ABRZ00_01895; aminopeptidase N: pepN (ABRZ00_10375).
* Glutathione + L-Amino acid => (5-L-Glutamyl)-L-amino acid + Cys-Gly. Glutathione + L-Amino acid <=> Cys-Gly + (5-L-Glutamyl)-L-amino acid (R01262, EC 2.3.2.2). Catalysed by gamma-glutamyltranspeptidase / glutathione hydrolase: ggt.
* RX + Glutathione => R-S-Glutathione. RX + Glutathione <=> Halide + R-S-Glutathione (R03522, EC 2.5.1.18). Catalysed by glutathione S-transferase: ABRZ00_01375, yfcF (ABRZ00_02855), ABRZ00_11995.
* R-S-Glutathione => R-S-Cysteinylglycine + L-Glutamate. R-S-Glutathione + H2O <=> R-S-Cysteinylglycine + L-Glutamate (R03916, EC 2.3.2.2). Catalysed by gamma-glutamyltranspeptidase / glutathione hydrolase: ggt.
* R-S-Cysteinylglycine => S-Substituted L-cysteine + Glycine. R-S-Cysteinylglycine + H2O <=> S-Substituted L-cysteine + Glycine (R04951, EC 3.4.11.1, 3.4.11.2). Catalysed by leucyl aminopeptidase: ABRZ00_01895; aminopeptidase N: pepN.
* Glutathione <=> Cys-Gly + 5-Oxoproline (R11861, EC 4.3.2.7). Catalysed by glutathione-specific gamma-glutamylcyclotransferase: ABRZ00_08895.
* NADP+ => NADPH. Isocitrate + NADP+ <=> 2-Oxoglutarate + CO2 + NADPH + H+ (R00267, EC 1.1.1.42). Catalysed by isocitrate dehydrogenase: icd (ABRZ00_01240).
* NADP+ => NADPH. 6-Phospho-D-gluconate + NADP+ <=> D-Ribulose 5-phosphate + CO2 + NADPH + H+ (R01528, EC 1.1.1.44). Catalysed by 6-phosphogluconate dehydrogenase: gnd (ABRZ00_02490).
* NADP+ => NADPH. 6-Phospho-D-gluconate + NADP+ <=> 6-Phospho-2-dehydro-D-gluconate + NADPH + H+ (R02034, EC 1.1.1.43). Catalysed by phosphogluconate 2-dehydrogenase: ABRZ00_02205.

## Modules complete in this genome
* Glutathione biosynthesis, glutamate => glutathione (M00118)
